Base excision repair - Carex rostrata (bottle sedge)
KEGG pathway crot03410
Organism: Carex rostrata (bottle sedge) (Eukaryotes > Plants > Monocots > Sedge family)
Derived from the reference map by orthology, which does not show that the pathway is active here.
Only part of this genome's gene assignments is listed here.
Class: Genetic Information Processing > Replication and repair

Base excision repair (BER) is the predominant DNA damage repair pathway for the processing of small base lesions, derived from oxidation and alkylation damages. BER is normally defined as DNA repair initiated by lesion-specific DNA glycosylases and completed by either of the two sub-pathways: short-patch BER where only one nucleotide is replaced and long-patch BER where 2-13 nucleotides are replaced. Each sub-pathway of BER relies on the formation of protein complexes that assemble at the site of the DNA lesion and facilitate repair in a coordinated fashion. This process of complex formation appears to provide an increase in specificity and efficiency to the BER pathway, thereby facilitating the maintenance of genome integrity by preventing the accumulation of highly toxic repair intermediates.

Genes
- 144552187: DNA polymerase epsilon subunit 1 [K02324; EC 2.7.7.7]
- 144552903: DNA polymerase delta subunit 1 [K02327; EC 2.7.7.7]
- 144568156: proliferating cell nuclear antigen [K04802]
- EMB1968 (144553069): replication factor C subunit 2/4 [K10755]
- RFC2 (144562126): replication factor C subunit 2/4 [K10755]
- 144553351: replication factor C subunit 3/5 [K10756]
- EMB2775 (144557715): replication factor C subunit 3/5 [K10756]
- 144553055: protein mono-ADP-ribosyltransferase 3/4 [K10798; EC 2.4.2.-]
- PARP2 (144563355): poly [ADP-ribose] polymerase 2 [K28005; EC 2.4.2.30]
